A KEGG organism pathway
Organism: Liquorilactobacillus mali (Prokaryotes > Bacteria > Bacilli > Liquorilactobacillus)
Genes are placed on KEGG's reference pathway by orthology. The organism may not use every step.
Only part of this genome's gene assignments is listed here.

Reaction sequence 1
Step 1: D-Fructose 6-phosphate => D-Glucosamine 6-phosphate. L-Glutamine + D-Fructose 6-phosphate <=> L-Glutamate + D-Glucosamine 6-phosphate (R00768, EC 2.6.1.16). Catalysed by glutamine---fructose-6-phosphate transaminase (isomerizing): glmS (LM596_11535).
Step 2: D-Glucosamine 6-phosphate <=> alpha-D-Glucosamine 1-phosphate. alpha-D-Glucosamine 1-phosphate <=> D-Glucosamine 6-phosphate (R02060, EC 5.4.2.10). Catalysed by phosphoglucosamine mutase: LM596_08970.
Step 3: alpha-D-Glucosamine 1-phosphate => N-Acetyl-alpha-D-glucosamine 1-phosphate. Acetyl-CoA + alpha-D-Glucosamine 1-phosphate <=> CoA + N-Acetyl-alpha-D-glucosamine 1-phosphate (R05332, EC 2.3.1.157). Catalysed by bifunctional UDP-N-acetylglucosamine pyrophosphorylase / glucosamine-1-phosphate N-acetyltransferase: glmU (LM596_02560).
Step 4: N-Acetyl-alpha-D-glucosamine 1-phosphate => UDP-N-acetyl-alpha-D-glucosamine. UTP + N-Acetyl-alpha-D-glucosamine 1-phosphate <=> Diphosphate + UDP-N-acetyl-alpha-D-glucosamine (R00416, EC 2.7.7.23). Catalysed by bifunctional UDP-N-acetylglucosamine pyrophosphorylase / glucosamine-1-phosphate N-acetyltransferase: glmU.
Step 5: UDP-N-acetyl-alpha-D-glucosamine => UDP-N-acetyl-3-(1-carboxyvinyl)-D-glucosamine. Phosphoenolpyruvate + UDP-N-acetyl-alpha-D-glucosamine <=> UDP-N-acetyl-3-(1-carboxyvinyl)-D-glucosamine + Orthophosphate (R00660, EC 2.5.1.7). Catalysed by UDP-N-acetylglucosamine 1-carboxyvinyltransferase: LM596_02645, murA (LM596_06935).
Step 6: UDP-N-acetyl-3-(1-carboxyvinyl)-D-glucosamine => UDP-N-acetylmuramate. UDP-N-acetylmuramate + NAD+ <=> UDP-N-acetyl-3-(1-carboxyvinyl)-D-glucosamine + NADH + H+ (R03191, EC 1.3.1.98). Catalysed by UDP-N-acetylmuramate dehydrogenase: murB (LM596_08995). Alternatively: UDP-N-acetylmuramate + NADP+ <=> UDP-N-acetyl-3-(1-carboxyvinyl)-D-glucosamine + NADPH + H+ (R03192, EC 1.3.1.98). Catalysed by UDP-N-acetylmuramate dehydrogenase: murB.

Reaction sequence 2
Step 1: alpha-D-Glucose => alpha-D-Glucose 6-phosphate. ATP + alpha-D-Glucose <=> ADP + alpha-D-Glucose 6-phosphate (R01786, EC 2.7.1.2). Catalysed by glucokinase: LM596_07890.
Step 2: alpha-D-Glucose 6-phosphate <=> D-Glucose 1-phosphate. D-Glucose 1-phosphate <=> alpha-D-Glucose 6-phosphate (R00959, EC 5.4.2.2). Catalysed by phosphoglucomutase: LM596_03260.
Step 3: D-Glucose 1-phosphate <=> UDP-glucose. UTP + D-Glucose 1-phosphate <=> Diphosphate + UDP-glucose (R00289, EC 2.7.7.9). Catalysed by UTP--glucose-1-phosphate uridylyltransferase: galU (LM596_09195).

Reaction sequence 3
Step 1: UDP-glucose <=> UDP-alpha-D-galactose (R00291, EC 5.1.3.2). Catalysed by UDP-glucose 4-epimerase: galE (LM596_05640), galE (LM596_10295).
Step 2: UDP-alpha-D-galactose <=> UDP-alpha-D-galactofuranose (R00505, EC 5.4.99.9). Catalysed by UDP-galactopyranose mutase: glf (LM596_00550).

Further reactions
UDP-glucose => UDP-glucuronate. UDP-glucose + H2O + 2 NAD+ <=> UDP-glucuronate + 2 NADH + 2 H+ (R00286, EC 1.1.1.22). Catalysed by UDPglucose 6-dehydrogenase: LM596_00545, LM596_04595, LM596_04910.
D-Fructose 6-phosphate <=> D-Mannose 6-phosphate. D-Mannose 6-phosphate <=> D-Fructose 6-phosphate (R00772, EC 5.3.1.8). Catalysed by mannose-6-phosphate isomerase: manA (LM596_07020).
D-Glucosamine 6-phosphate => D-Fructose 6-phosphate. D-Glucosamine 6-phosphate + H2O <=> D-Fructose 6-phosphate + Ammonia (R00765, EC 3.5.99.6). Catalysed by glucosamine-6-phosphate deaminase: nagB (LM596_02585).
UDP-N-acetyl-alpha-D-glucosamine <=> UDP-N-acetyl-D-mannosamine (R00420, EC 5.1.3.14). Catalysed by UDP-N-acetylglucosamine 2-epimerase (non-hydrolysing): LM596_02375.
N-Acetyl-D-glucosamine => N-Acetyl-D-glucosamine 6-phosphate. Protein N(pi)-phospho-L-histidine + N-Acetyl-D-glucosamine <=> Protein histidine + N-Acetyl-D-glucosamine 6-phosphate (R05199, EC 2.7.1.193). Catalysed by sugar PTS system EIIA component: LM596_01365.
N-Acetylmuramic acid 6-phosphate <=> N-Acetyl-D-glucosamine 6-phosphate. (R)-Lactate + N-Acetyl-D-glucosamine 6-phosphate <=> N-Acetylmuramic acid 6-phosphate + H2O (R08555, EC 4.2.1.126). Catalysed by N-acetylmuramic acid 6-phosphate etherase: murQ (LM596_00150).
N-Acetylmuramate => N-Acetylmuramic acid 6-phosphate. N-Acetylmuramate + Protein N(pi)-phospho-L-histidine <=> N-Acetylmuramic acid 6-phosphate + Protein histidine (R08559, EC 2.7.1.192). Catalysed by sugar PTS system EIIA component: LM596_01365.
alpha-D-Glucose 6-phosphate <=> beta-D-Fructose 6-phosphate (R02740, EC 5.3.1.9). Catalysed by glucose-6-phosphate isomerase: LM596_08845.
alpha-D-Glucose 6-phosphate <=> D-Fructose 6-phosphate (R13199, EC 5.3.1.9). Catalysed by glucose-6-phosphate isomerase: LM596_08845.
D-Glucose 1-phosphate => dTDP-glucose. dTTP + D-Glucose 1-phosphate <=> Diphosphate + dTDP-glucose (R02328, EC 2.7.7.24). Catalysed by glucose-1-phosphate thymidylyltransferase: rfbA (LM596_04260), rfbA (LM596_04645).
UDP-L-arabinose <=> UDP-L-arabinofuranose (R09009, EC 5.4.99.9). Catalysed by UDP-galactopyranose mutase: glf.
D-Mannose => D-Mannose 6-phosphate. Protein N(pi)-phospho-L-histidine + D-Mannose <=> Protein histidine + D-Mannose 6-phosphate (R02630, EC 2.7.1.191). Catalysed by mannose PTS system EIIA component: LM596_00145; mannose PTS system EIIAB component: manX (LM596_11405), LM596_11410.
D-Glucose => alpha-D-Glucose 6-phosphate. Protein N(pi)-phospho-L-histidine + D-Glucose <=> Protein histidine + alpha-D-Glucose 6-phosphate (R02738, EC 2.7.1.199). Catalysed by sugar PTS system EIIA component: LM596_01365.
N-Acetyl-D-galactosamine => N-Acetyl-D-galactosamine 6-phosphate. N-Acetyl-D-galactosamine + Protein N(pi)-phospho-L-histidine <=> N-Acetyl-D-galactosamine 6-phosphate + Protein histidine (R08366, EC 2.7.1.-). Catalysed by N-acetylgalactosamine PTS system EIIA component: LM596_04340, LM596_10485.
D-Galactosamine => D-Galactosamine 6-phosphate. D-Galactosamine + Protein N(pi)-phospho-L-histidine <=> D-Galactosamine 6-phosphate + Protein histidine (R08367, EC 2.7.1.-). Catalysed by N-acetylgalactosamine PTS system EIIA component: LM596_04340, LM596_10485; galactosamine PTS system EIIB component: agaB (LM596_04325); galactosamine PTS system EIIC component: agaC (LM596_04330).

The pathway described above: Amino sugar and nucleotide sugar metabolism - Liquorilactobacillus mali
KEGG pathway lmal00520
Class: Metabolism > Glycan biosynthesis and metabolism

Modules complete in this genome
UDP-Glc biosynthesis, Glc => UDP-Glc (M00549)
UDP-GlcNAc biosynthesis, prokaryotes, Fru-6P => UDP-GlcNAc (M00909)
UDP-MurNAc biosynthesis, Fru-6P => UDP-MurNAc (M00995)
UDP-Galf biosynthesis, UDP-Glc => UDP-Galf (M01004)
